23S rRNA modification in Oceanirhabdus W0125-5

Genome GCF_027938815.1 (Clostridia); 8 of 12 orthologous groups present.

- RlmH, 23S rRNA pseudoU1915 N3-methylase RlmH (COG1576; EC 2.1.1.177): OW730_RS02780 (WP_271227571.1, 159 aa)
- RlmK, 23S rRNA G2069 N7-methylase RlmK or C1962 C5-methylase RlmI (COG1092; EC 2.1.1.264): OW730_RS07535 (WP_271228436.1, 403 aa)
- RlmL, 23S rRNA G2445 N2-methylase RlmL (COG0116; EC 2.1.1.173): OW730_RS15520 (WP_271224961.1, 377 aa)
- RlmN, 23S rRNA A2503 and tRNA A37 adenine C2-methylase RlmN (COG0820; EC 2.1.1.192): OW730_RS13865 (WP_271224651.1, 341 aa)
- RlhA, 23S rRNA C2501 and tRNA U34 5'-hydroxylation protein RlhA/YrrN/YrrO (COG0826): OW730_RS11915 (WP_271229233.1, 778 aa), OW730_RS12965 (WP_271229434.1, 406 aa), OW730_RS26005 (WP_271226967.1, 642 aa)
- RluA, 23S rRNA- or tRNA-specific pseudouridine synthase RluA (COG0564; EC 5.4.99.28;EC 5.4.99.29): OW730_RS16805 (WP_271229586.1, 305 aa), OW730_RS19400 (WP_271225697.1, 297 aa), OW730_RS20420 (WP_271225894.1, 323 aa)
- MrnC, 23S rRNA maturation mini-RNase III (COG1939; EC 3.1.26.-): OW730_RS04215 (WP_271227822.1, 137 aa)
- YhaM, 23S rRNA maturation 3'-5' exoribonuclease YhaM (COG3481): OW730_RS02250 (WP_271227480.1, 317 aa), OW730_RS09945 (WP_271228868.1, 298 aa)
Not found in this genome: RlmE (COG0293), RlmF (COG3129), RlmJ (COG2961), RlmM (COG2933)
